Carbon fixation in photosynthetic organisms - Picosynechococcus sp. PCC 7002
KEGG pathway syp00710
Organism: Picosynechococcus sp. PCC 7002 (Prokaryotes > Bacteria > Cyanobacteriota > Picosynechococcus)
Projected from a reference pathway through KEGG orthologs, so not all of it need apply to this organism.
Class: Metabolism > Energy metabolism

[Reductive pentose phosphate cycle (Calvin cycle) (module M00165, complete in this genome)]
1) CO2 + D-Ribulose 1,5-bisphosphate => 3-Phospho-D-glycerate. D-Ribulose 1,5-bisphosphate + CO2 + H2O <=> 2 3-Phospho-D-glycerate (R00024, EC 4.1.1.39). Catalysed by ribulose-bisphosphate carboxylase large chain: rbcL (SYNPCC7002_A1798); ribulose-bisphosphate carboxylase small chain: rbcS (SYNPCC7002_A1796).
2) 3-Phospho-D-glycerate => 3-Phospho-D-glyceroyl phosphate. ATP + 3-Phospho-D-glycerate <=> ADP + 3-Phospho-D-glyceroyl phosphate (R01512, EC 2.7.2.3). Catalysed by phosphoglycerate kinase: pgk (SYNPCC7002_A1585).
3) 3-Phospho-D-glyceroyl phosphate => D-Glyceraldehyde 3-phosphate. D-Glyceraldehyde 3-phosphate + Orthophosphate + NAD+ <=> 3-Phospho-D-glyceroyl phosphate + NADH + H+ (R01061, EC 1.2.1.12, 1.2.1.59). Catalysed by glyceraldehyde 3-phosphate dehydrogenase (phosphorylating): gap (SYNPCC7002_A2697); glyceraldehyde-3-phosphate dehydrogenase (NAD(P)+) (phosphorylating): gap (SYNPCC7002_A0106). Alternatively: D-Glyceraldehyde 3-phosphate + Orthophosphate + NADP+ <=> 3-Phospho-D-glyceroyl phosphate + NADPH + H+ (R01063, EC 1.2.1.59). Catalysed by glyceraldehyde-3-phosphate dehydrogenase (NAD(P)+) (phosphorylating): gap.
4) D-Glyceraldehyde 3-phosphate <=> Glycerone phosphate (R01015, EC 5.3.1.1). Catalysed by triosephosphate isomerase (TIM): tpiA (SYNPCC7002_A0595).
5) D-Glyceraldehyde 3-phosphate + Glycerone phosphate => D-Fructose 1,6-bisphosphate. D-Fructose 1,6-bisphosphate <=> Glycerone phosphate + D-Glyceraldehyde 3-phosphate (R01068, EC 4.1.2.13). Catalysed by fructose-bisphosphate aldolase, class II: fba (SYNPCC7002_A1352); fructose-bisphosphate aldolase, class I: fbaB (SYNPCC7002_A0010).
6) D-Fructose 1,6-bisphosphate => D-Fructose 6-phosphate. D-Fructose 1,6-bisphosphate + H2O <=> D-Fructose 6-phosphate + Orthophosphate (R00762, EC 3.1.3.11). Catalysed by fructose-1,6-bisphosphatase I: fbp (SYNPCC7002_A0329); fructose-1,6-bisphosphatase II / sedoheptulose-1,7-bisphosphatase: SYNPCC7002_A1301.
7) D-Fructose 6-phosphate + D-Glyceraldehyde 3-phosphate <=> D-Erythrose 4-phosphate + D-Xylulose 5-phosphate (R01067, EC 2.2.1.1). Catalysed by transketolase: tkt (SYNPCC7002_A1022).
8) D-Erythrose 4-phosphate + Glycerone phosphate => Sedoheptulose 1,7-bisphosphate. Sedoheptulose 1,7-bisphosphate <=> Glycerone phosphate + D-Erythrose 4-phosphate (R01829, EC 4.1.2.13). Catalysed by fructose-bisphosphate aldolase, class II: fba; fructose-bisphosphate aldolase, class I: fbaB.
9) From the product of step 7: D-Erythrose 4-phosphate + D-Fructose 6-phosphate => Sedoheptulose 7-phosphate + D-Glyceraldehyde 3-phosphate. Sedoheptulose 7-phosphate + D-Glyceraldehyde 3-phosphate <=> D-Erythrose 4-phosphate + D-Fructose 6-phosphate (R08575, EC 2.2.1.2). Catalysed by transaldolase: tal (SYNPCC7002_A1460), talC (SYNPCC7002_A2558).
10) From the product of step 8: Sedoheptulose 1,7-bisphosphate => Sedoheptulose 7-phosphate. Sedoheptulose 1,7-bisphosphate + H2O <=> Sedoheptulose 7-phosphate + Orthophosphate (R01845, EC 3.1.3.11, 3.1.3.37). Catalysed by fructose-1,6-bisphosphatase II / sedoheptulose-1,7-bisphosphatase: SYNPCC7002_A1301.
11) Sedoheptulose 7-phosphate + D-Glyceraldehyde 3-phosphate <=> D-Ribose 5-phosphate + D-Xylulose 5-phosphate (R01641, EC 2.2.1.1). Catalysed by transketolase: tkt.
12) D-Ribose 5-phosphate <=> D-Ribulose 5-phosphate (R01056, EC 5.3.1.6). Catalysed by ribose 5-phosphate isomerase A: rpiA (SYNPCC7002_A1269).
13) From the product of step 11: D-Xylulose 5-phosphate => D-Ribulose 5-phosphate. D-Ribulose 5-phosphate <=> D-Xylulose 5-phosphate (R01529, EC 5.1.3.1). Catalysed by ribulose-phosphate 3-epimerase: rpe (SYNPCC7002_A0324).
14) D-Ribulose 5-phosphate => D-Ribulose 1,5-bisphosphate. ATP + D-Ribulose 5-phosphate <=> ADP + D-Ribulose 1,5-bisphosphate (R01523, EC 2.7.1.19). Catalysed by phosphoribulokinase: prk (SYNPCC7002_A2665), prk (SYNPCC7002_A2857).

[CAM (Crassulacean acid metabolism), dark (module M00168, complete in this genome)]
1) Phosphoenolpyruvate + CO2 => Oxaloacetate. Orthophosphate + Oxaloacetate <=> H2O + Phosphoenolpyruvate + CO2 (R00345, EC 4.1.1.31). Catalysed by phosphoenolpyruvate carboxylase: ppc (SYNPCC7002_A1414).
2) Oxaloacetate => (S)-Malate. (S)-Malate + NAD+ <=> Oxaloacetate + NADH + H+ (R00342, EC 1.1.1.37). Catalysed by malate dehydrogenase: mdh (SYNPCC7002_A2093).

[Compounds on the reference map, across all species]
H2O; CO2; Pyruvate; Oxaloacetate; L-Alanine; L-Aspartate; Phosphoenolpyruvate; D-Fructose 6-phosphate; Glycerone phosphate; D-Ribose 5-phosphate; D-Glyceraldehyde 3-phosphate; (S)-Malate; 3-Phospho-D-glycerate; D-Ribulose 5-phosphate; D-Xylulose 5-phosphate; 3-Phospho-D-glyceroyl phosphate; D-Erythrose 4-phosphate; D-Fructose 1,6-bisphosphate; Sedoheptulose 1,7-bisphosphate; D-Ribulose 1,5-bisphosphate; Sedoheptulose 7-phosphate

[Modules complete in this genome]
- CAM (Crassulacean acid metabolism), dark (M00168)
- Reductive pentose phosphate cycle (Calvin cycle) (M00165)

[Related pathways]
- Glycolysis / Gluconeogenesis; Phenylalanine, tyrosine and tryptophan biosynthesis; Glyoxylate and dicarboxylate metabolism; Other carbon fixation pathways
